Organism: Azospirillum griseum. Proteins placed by automatic annotation (unreviewed entries).

Member: ethanolamine ammonia-lyase (EC 4.3.1.7). Genes: eutB (EJ903_17460, A0A3S0JGC5), eutC (EJ903_17455, A0A431VEP6)
  ethanolamine = acetaldehyde + NH4(+) [RHEA:15313]

Pathway: ethanolamine degradation (amine and polyamine degradation) in Azospirillum griseum.
